Organism: Solanum tuberosum. Proteins placed by automatic annotation (unreviewed entries).

Member: molybdopterin synthase sulfurtransferase (EC 2.8.1.11); molybdopterin-synthase adenylyltransferase (EC 2.7.7.80). Genes: MOCS3 (M1C0K1)
  [molybdopterin-synthase sulfur-carrier protein]-C-terminal Gly-Gly-AMP + S-sulfanyl-L-cysteinyl-[cysteine desulfurase] + AH2 = [molybdopterin-synthase sulfur-carrier protein]-C-terminal-Gly-aminoethanethioate + L-cysteinyl-[cysteine desulfurase] + A + AMP + 2 H(+) [RHEA:48612]
  [molybdopterin-synthase sulfur-carrier protein]-C-terminal Gly-Gly + ATP + H(+) = [molybdopterin-synthase sulfur-carrier protein]-C-terminal Gly-Gly-AMP + diphosphate [RHEA:43616]
Member: tRNA carboxymethyluridine synthase (EC 2.3.1.311). Genes: LOC102595777 (M1B833)
  uridine(34) in tRNA + acetyl-CoA + S-adenosyl-L-methionine + H2O = 5-(carboxymethyl)uridine(34) in tRNA + 5'-deoxyadenosine + L-methionine + CoA + 2 H(+) [RHEA:61020]
Other members. Genes: LOC102598667 (M0ZGN2), LOC102599352 (M0ZT64), LOC102596336 (M1BBW3), LOC102604163 (M1C5X8), LOC102586394 (M1C6M6), LOC102590457 (M1CI18), A0A097PMS1

Pathway: 5-methoxycarbonylmethyl-2-thiouridine-tRNA biosynthesis (trna modification) in Solanum tuberosum.
